9785 (GEMsforTrophicLevels): Miscellaneous
Organism: Loxodonta africana
97 reactions and 86 genes.

1. HMR_5407, EC 4.2.1.1
   CO2 + H2O <=> carbonate  (extracellular)
   Genes: CA7 or CA12 or CA13 or CA3 or CA2 or CA14 or CA4 or CA5A or CA1 or CA5B or CA6 or NAE1 or CA8 or CA9
   Evidence: PMID 10938543, 11493685, 12713833, 12747791, 14640555, 17259996, 17504134, 17826101, 7011879, 7672338

2. HMR 5409 (HMR_5409)
   carbonate => H+ + HCO3-  (extracellular)

3. HMR_3955, EC 4.2.1.1
   CO2 + H2O => H+ + HCO3-  (cytosol)
   Genes: CA7 or CA12 or CA13 or CA3 or CA2 or CA14 or CA4 or CA5A or CA1 or CA5B or CA6 or NAE1 or CA8 or CA9

4. HMR_8749
   H+ + HCO3- <=> carbonate  (cytosol)

5. HMR_5406, EC 4.2.1.1
   CO2 + H2O <=> carbonate  (cytosol)
   Genes: CA7 or CA12 or CA13 or CA3 or CA2 or CA14 or CA4 or CA5A or CA1 or CA5B or CA6 or NAE1 or CA8 or CA9
   Evidence: PMID 10938543, 11493685, 12713833, 12747791, 14640555, 17259996, 17504134, 17826101, 7011879, 7672338

6. HMR_3984, EC 1.11.1.6
   2 H2O2 => 2 H2O + O2  (peroxisome)
   Genes: CAT or ABTB2
   Evidence: PMID 12054464, 1657986

7. HMR_4201, EC 1.11.1.6, 1.11.1.7
   H2O2 + methanol => formaldehyde + 2 H2O  (cytosol)
   Genes: EPX or CAT or PXDN or LPO or PRDX6
   Evidence: PMID 12054464

8. HMR_4202, EC 1.1.1.244
   methanol + NAD+ => formaldehyde + H+ + NADH  (cytosol)
   Genes: LOC100670136 or ADHFE1 or LOC100673473 or PTGR3 or LOC100658488 or LOC100657356

9. HMR_5127
   NH4+ <=> H+ + NH3  (cytosol)

10. HMR_5128
   NH4+ <=> H+ + NH3  (extracellular)

11. HMR_5363, EC 3.6.1.25
   H2O + triphosphate => H+ + Pi + PPi  (cytosol)
   Evidence: PMID 11278456

12. HMR_7794
   H2O + PPi => H+ + 2 Pi  (nucleus)
   Genes: PRUNE1 or PPA1 or LHPP

13. HMR_8617
   H2O + triphosphate => H+ + Pi + PPi  (mitochondria)

14. HMR_8750
   H+ + HCO3- <=> carbonate  (mitochondria)

15. HMR_8751, EC 4.2.1.1
   CO2 + H2O <=> carbonate  (mitochondria)
   Genes: CA5A or CA5B

16. HMR_8752, EC 1.11.1.7, 1.11.1.8, 1.11.2.2
   H2O2 + methanol => formaldehyde + 2 H2O  (lysosome)
   Genes: EPX or MPO or TPO or LPO or PRDX6

17. Thioredoxin (Ubiquinone 10) Reductase (NADPH) (TRDR2), EC 1.8.1.9
   H+ + NADPH + ubiquinone => NADP+ + ubiquinol  (cytosol)
   Genes: TXNRD1
   Evidence: PMID 12435734, 8577704, 8999974

18. Thioredoxin (Ubiquinone 10) Reductase (NADH) (TRDR3), EC 1.8.1.9
   H+ + NADH + ubiquinone => NAD+ + ubiquinol  (cytosol)
   Genes: TXNRD1
   Evidence: PMID 12435734, 8577704, 8999974

19. Steroyl Coenzyme A, Hydrogen-Donor:Oxygen Oxidoreductase Polyunsaturated Fatty Acid Biosynthesis (r0510), EC 1.14.19.1
   2 ferrocytochrome B5 + 2 H+ + O2 + palmitoyl-CoA => 2 ferricytochrome B5 + 2 H2O + palmitoleoyl-CoA  (cytosol)
   Genes: SCD5 or SCD
   Evidence: PMID 15907797, 17530838, 18286258

20. Steroyl Coenzyme A, Hydrogen-Donor:Oxygen Oxidoreductase Polyunsaturated Fatty Acid Biosynthesis (r0511), EC 1.14.19.1
   2 ferrocytochrome B5 + 2 H+ + O2 + stearoyl-CoA => 2 ferricytochrome B5 + 2 H2O + oleoyl-CoA  (cytosol)
   Genes: SCD5 or SCD
   Evidence: PMID 15907797, 17530838, 18286258

21. 2-Amino-4-Hydroxy-6- (Erythro-1, 2, 3-Trihydroxypropyl) Dihydropteridine Triphosphate Phosphohydrolase (Alkaline Optimum) (r0707), EC 3.1.3.1
   3 H2O + 6-[(1S,2R)-1,2-dihydroxy-3-triphosphooxypropyl]-7,8-dihydropterin <=> dihydroneopterin + 2 H+ + 3 Pi  (extracellular)
   Genes: ALPL
   Evidence: PMID 1730777

22. 3, 4-Dihydroxymandelaldehyde:NAD+ Oxidoreductase Tyrosine Metabolism (r0752), EC 1.2.1.5
   H2O + NAD+ + 3,4-dihydroxymandelaldehyde <=> 2 H+ + NADH + 3,4-dihydroxymandelate  (mitochondria)
   Genes: ENSLAFG00000002913 or ALDH1A3 or ENSLAFG00000016203
   Evidence: PMID 10424772, 11958479, 3466164

23. 3, 4-Dihydroxymandelaldehyde:NADP+ Oxidoreductase Tyrosine Metabolism (r0753), EC 1.2.1.5
   H2O + NADP+ + 3,4-dihydroxymandelaldehyde => 2 H+ + NADPH + 3,4-dihydroxymandelate  (mitochondria)
   Genes: ENSLAFG00000002913 or ALDH1A3 or ENSLAFG00000016203
   Evidence: PMID 11790142, 12604221

24. 3-Methoxy-4-Hydroxyphenylacetaldehyde:NAD+ Oxidoreductase Tyrosine Metabolism (r0754), EC 1.2.1.5
   H2O + NAD+ + 3-methoxy-4-hydroxyphenylacetaldehyde <=> 2 H+ + NADH + homovanillate  (mitochondria)
   Genes: ENSLAFG00000002913 or ALDH1A3 or ENSLAFG00000016203
   Evidence: PMID 17379813, 18621017

25. 3-Methoxy-4-Hydroxyphenylacetaldehyde:NADP+ Oxidoreductase Tyrosine Metabolism (r0755), EC 1.2.1.5
   H2O + NADP+ + 3-methoxy-4-hydroxyphenylacetaldehyde => 2 H+ + NADPH + homovanillate  (mitochondria)
   Genes: ENSLAFG00000002913 or ALDH1A3 or ENSLAFG00000016203
   Evidence: PMID 1898068

26. 3-Methoxy-4-Hydroxyphenylglycolaldehyde:NAD+ Oxidoreductase Tyrosine Metabolism (r0756), EC 1.2.1.5
   H2O + NAD+ + 3-methoxy-4-hydroxyphenylglycolaldehyde <=> 2 H+ + NADH + vanillylmandelate  (mitochondria)
   Genes: ENSLAFG00000002913 or ALDH1A3 or ENSLAFG00000016203
   Evidence: PMID 17379813, 18621017

27. 3-Methoxy-4-Hydroxyphenylglycolaldehyde:NADP+ Oxidoreductase Tyrosine Metabolism (r0757), EC 1.2.1.5
   H2O + NADP+ + 3-methoxy-4-hydroxyphenylglycolaldehyde => 2 H+ + NADPH + vanillylmandelate  (mitochondria)
   Genes: ENSLAFG00000002913 or ALDH1A3 or ENSLAFG00000016203
   Evidence: PMID 17379813, 18621017

28. Uroporphyrinogen I Carboxy-Lyase (r0774), EC 4.1.1.37
   4 H+ + uroporphyrinogen I <=> 4 CO2 + coproporphyrinogen I  (extracellular)
   Genes: UROD
   Evidence: PMID 17360334

29. Sterol O-Acyltransferase (r1165), EC 2.3.1.26
   cholesterol + (2E)-hexadecenoyl-CoA => cholesterol-ester-palmn + CoA  (endoplasmic reticulum)
   Genes: SOAT1 or SOAT2
   Evidence: PMID 2760547, 7822296, 9242919

30. Glycerol-3-Phosphate 1-O-Acyltransferase (r1186), EC 2.3.1.15
   sn-glycerol-3-phosphate + (2E)-hexadecenoyl-CoA => 1-acylglycerol-3P-palmn + CoA  (cytosol)
   Genes: GPAT3 or GPAT4
   Evidence: PMID 12573444, 17170135, 17389595

31. D-Galactosyl-N-Acetyl-D-Galactosaminyl- (N-Acetylneuraminyl)-D- Galactosyl-D-Glucosylceramide Galactohydrolase (r1411), EC 3.2.1.23
   H2O + GM1 => galactose + GM2  (extracellular)
   Genes: GLB1
   Evidence: PMID 12133002, 4475632, 5810070

32. Acyl-CoA Oxidase (r1446), EC 1.3.3.6
   butyryl-CoA + ubiquinone => crotonyl-CoA + ubiquinol  (mitochondria)
   Genes: ACOX1 or ACOX3
   Evidence: PMID 17603022, 1774065, 3597357, 6240978, 7876265

33. Long-Chain-Acyl Coenzyme A Dehydrogenase (r1466), EC 2.3.1.86
   gamma-linolenoyl-CoA + 4 H+ + 2 malonyl-CoA + 2 NADPH + 2 O2 => 4 CO2 + 2 CoA + dihomo-gamma-linolenoyl-CoA + 2 H2O + 2 NADP+  (endoplasmic reticulum)

34. Dihydrolipoyl Dehydrogenase (RE0702E), EC 1.8.1.4
   H+ + H2O2 + thiocyanate <=> H2O + hypothiocyanite  (extracellular)
   Genes: LPO
   Evidence: PMID 11013238, 9665099

35. Dihydrolipoyl Dehydrogenase (RE0702L), EC 1.8.1.4
   H+ + H2O2 + thiocyanate <=> H2O + hypothiocyanite  (lysosome)
   Genes: MPO or PRDX6
   Evidence: PMID 11013238, 9665099

36. Dihydrolipoyl Dehydrogenase (RE0702M), EC 1.8.1.4
   H+ + H2O2 + thiocyanate <=> H2O + hypothiocyanite  (mitochondria)
   Genes: DLD or BCKDHB or BCKDHA
   Evidence: PMID 11013238, 9665099

37. Dihydrolipoyl Dehydrogenase (RE0702N), EC 1.8.1.4
   H+ + H2O2 + thiocyanate <=> H2O + hypothiocyanite  (nucleus)
   Genes: MPO
   Evidence: PMID 11013238, 9665099

38. RE0936 (RE0936E)
   H2O + beta-casomorphin <=> isoleucine + beta-casomorphin (1-6)  (extracellular)
   Genes: ACE2
   Evidence: PMID 10969042, 11815627

39. RE0937 (RE0937E), EC 3.1.6.2
   H2O + neocasomorphin <=> isoleucine + neocasomorphin (1-5)  (extracellular)
   Genes: ACE2
   Evidence: PMID 10969042, 11815627

40. RE0938 (RE0938E)
   H2O + apelin-13 <=> phenylalanine + apelin-(1-12)  (extracellular)
   Genes: ACE2
   Evidence: PMID 10969042, 11384769, 11815627

41. Chymase (RE2269E), EC 3.4.21.39
   2 H2O + kinetensin <=> leucine + phenylalanine + kinetensin 1-7  (extracellular)
   Genes: LOC100676374
   Evidence: PMID 1800960

42. Carboxypeptidase A (RE2270E), EC 3.4.17.1
   H2O + kinetensin <=> leucine + kinetensin 1-8  (extracellular)
   Genes: CPA2 or CPA5 or CPA6
   Evidence: PMID 1800960

43. Carboxypeptidase A (RE2273E), EC 3.4.17.1
   H2O + neuromedin N <=> leucine + neuromedin N(1-4)  (extracellular)
   Genes: CPA2 or CPA5 or CPA6
   Evidence: PMID 1309362

44. Peroxidase (RE1050C), EC 1.11.1.7
   3 H2O2 + 2 Cyanosulfurous Acid Anion => 6 H+ + 2 H2O + 2 sulfite + 2 Cyanate  (cytosol)
   Genes: TPO or PRDX6
   Evidence: PMID 11013238

45. Peroxidase (RE1050E), EC 1.11.1.7
   3 H2O2 + 2 Cyanosulfurous Acid Anion => 6 H+ + 2 H2O + 2 sulfite + 2 Cyanate  (extracellular)
   Genes: LPO
   Evidence: PMID 11013238

46. Peroxidase (RE1050L), EC 1.11.1.7
   3 H2O2 + 2 Cyanosulfurous Acid Anion => 6 H+ + 2 H2O + 2 sulfite + 2 Cyanate  (lysosome)
   Genes: MPO or PRDX6
   Evidence: PMID 11013238

47. Peroxidase (RE1050N), EC 1.11.1.7
   3 H2O2 + 2 Cyanosulfurous Acid Anion => 6 H+ + 2 H2O + 2 sulfite + 2 Cyanate  (nucleus)
   Genes: MPO
   Evidence: PMID 11013238

48. Neurolysin (RE1062M), EC 3.4.24.16
   H2O + neurotensin <=> neurotensin 1-10 + neurotensin 11-13  (mitochondria)
   Genes: NLN
   Evidence: PMID 11284698, 8869556, 9257187

49. Thimet Oligopeptidase (RE1064C), EC 3.4.24.15
   2 H2O + Dynorphin B <=> dynorphin A-(1-5) + Dynorphin B (10-13) + Dynorphin B (6-9)  (cytosol)
   Evidence: PMID 11284698, 8373360

50. 2',3'-Cyclic-Nucleotide 3'-Phosphodiesterase (RE1860E), EC 3.1.4.37
   H2O + 2,3-cyclic-UMP <=> H+ + 3-UMP  (extracellular)
   Genes: CNP
   Evidence: PMID 12225906

51. Steroid 21-Monooxygenase (RE2155R), EC 1.14.99.10
   H+ + NADH + O2 + allopregnanolone => H2O + NAD+ + 21-hydroxyallopregnanolone  (endoplasmic reticulum)
   Genes: LOC100658069
   Evidence: PMID 12376740

52. RE2221 (RE2221C)
   H+ + NADH + O2 + 8-Dehydrocholesterol => H2O + NAD+ + 27Alpha-Hydroxy-8-Dehydrocholesterol  (cytosol)
   Evidence: PMID 11254748, 12581873

53. RE2221 (RE2221M)
   H+ + NADH + O2 + 8-Dehydrocholesterol => H2O + NAD+ + 27Alpha-Hydroxy-8-Dehydrocholesterol  (mitochondria)
   Genes: LOC100662261
   Evidence: PMID 11254748, 12581873

54. Tripeptidyl-Peptidase I (RE2272L), EC 3.4.14.9
   H2O + neuromedin B <=> neuromedin B(1-3) + neuromedin B(4-10)  (lysosome)
   Genes: TPP1
   Evidence: PMID 12038963

55. Glucuronosyltransferase (RE2404R), EC 2.4.1.17
   UDP-glucuronate + 3-carboxy-alpha-chromanol => UDP + alpha-CEHC-glucuronide  (endoplasmic reticulum)
   Genes: ENSLAFG00000026824 or ENSLAFG00000027547 or ENSLAFG00000028113 or ENSLAFG00000028119 or ENSLAFG00000028691 or ENSLAFG00000028960 or LOC100665991 or LOC100662603 or ENSLAFG00000030587 or ENSLAFG00000030781 or ENSLAFG00000031067 or ENSLAFG00000031087 or ENSLAFG00000031114 or ENSLAFG00000031174
   Evidence: PMID 10191290

56. Glucuronosyltransferase (RE2405R), EC 2.4.1.17
   UDP-glucuronate + gamma-carboxyethyl-hydroxychroman => UDP + gamma-CEHC-glucuronide  (endoplasmic reticulum)
   Genes: ENSLAFG00000026824 or ENSLAFG00000027547 or ENSLAFG00000028113 or ENSLAFG00000028119 or ENSLAFG00000028691 or ENSLAFG00000028960 or LOC100665991 or LOC100662603 or ENSLAFG00000030587 or ENSLAFG00000030781 or ENSLAFG00000031067 or ENSLAFG00000031087 or ENSLAFG00000031114 or ENSLAFG00000031174
   Evidence: PMID 10191290

57. RE2444 (RE2444C), EC 2.5.1.18
   H2O + 5-Ht-Moduline <=> L-Leucyl-L-Serine + L-Alanyl-L-Leucine  (cytosol)
   Evidence: PMID 10440096

58. Peptidyl-Dipeptidase A (RE2445E), EC 3.4.15.1
   H2O + N-acetyl-seryl-aspartyl-lysyl-proline <=> N-acetyl-seryl-aspartate + lysyl-proline  (extracellular)
   Genes: LOC100667696 or ACE2
   Evidence: PMID 11244003

59. Quinine 3-Monooxygenase (RE2474C), EC 1.14.13.67
   H+ + NADPH + O2 + Diazepam => formaldehyde + H2O + NADP+ + Nordazepam  (cytosol)
   Evidence: PMID 9586962

60. Quinine 3-Monooxygenase (RE2474R), EC 1.14.13.67
   H+ + NADPH + O2 + Diazepam => H2O + NADP+ + formaldehyde + Nordazepam  (endoplasmic reticulum)
   Genes: ENSLAFG00000025597 or LOC100677295
   Evidence: PMID 9586962

61. Peroxidase (RE2513E), EC 1.11.1.7
   chloride + H+ + H2O2 <=> H2O + hypochlorite  (extracellular)
   Genes: LPO
   Evidence: PMID 10753880

62. Peroxidase (RE2514E), EC 1.11.1.7
   H+ + nitrite + hypochlorite <=> H2O + nitryl-chloride  (extracellular)
   Genes: LPO
   Evidence: PMID 9450756

63. Peroxidase (RE2513L), EC 1.11.1.7
   H+ + H2O2 + chloride <=> H2O + hypochlorite  (lysosome)
   Genes: MPO or PRDX6
   Evidence: PMID 10753880

64. Peroxidase (RE2514L), EC 1.11.1.7
   H+ + hypochlorite + nitrite <=> H2O + nitryl-chloride  (lysosome)
   Genes: MPO or PRDX6
   Evidence: PMID 9450756

65. Peroxidase (RE2513N), EC 1.11.1.7
   H+ + H2O2 + chloride <=> H2O + hypochlorite  (nucleus)
   Genes: MPO
   Evidence: PMID 10753880

66. Peroxidase (RE2514N), EC 1.11.1.7
   H+ + hypochlorite + nitrite <=> H2O + nitryl-chloride  (nucleus)
   Genes: MPO
   Evidence: PMID 9450756

67. Beta-Glucuronidase (RE2541E), EC 3.2.1.31
   H2O + gamma-CEHC-glucuronide <=> H+ + glucuronate + gamma-carboxyethyl-hydroxychroman  (extracellular)
   Genes: KL
   Evidence: PMID 10191290

68. Beta-Glucuronidase (RE3381E), EC 3.2.1.31
   H2O + alpha-CEHC-glucuronide <=> H+ + glucuronate + 3-carboxy-alpha-chromanol  (extracellular)
   Genes: KL
   Evidence: PMID 10191290, 10690708, 11087858, 11818531

69. Beta-Glucuronidase (RE2541L), EC 3.2.1.31
   H2O + gamma-CEHC-glucuronide <=> glucuronate + H+ + gamma-carboxyethyl-hydroxychroman  (lysosome)
   Genes: GUSB
   Evidence: PMID 10191290

70. Beta-Glucuronidase (RE3381L), EC 3.2.1.31
   H2O + alpha-CEHC-glucuronide <=> glucuronate + H+ + 3-carboxy-alpha-chromanol  (lysosome)
   Genes: GUSB
   Evidence: PMID 10191290, 10690708, 11087858, 11818531

71. Glucuronosyltransferase (RE2622C), EC 2.4.1.17
   UDP-glucuronate + 2-Hydroxyamino-3,8-Dimethylimidazo[4,5-F]Quinoxaline => H+ + UDP + 2-Hydroxyamino-Meiqx-N2-(Beta-1-Glucosiduronyl)-2-Hydroxyamino-3,8-Dimethylimidazo[4,5-F]Quinoxaline  (cytosol)
   Genes: ENSLAFG00000031174
   Evidence: PMID 10537291

72. Glucuronosyltransferase (RE2622R), EC 2.4.1.17
   UDP-glucuronate + 2-Hydroxyamino-3,8-Dimethylimidazo[4,5-F]Quinoxaline => H+ + UDP + 2-Hydroxyamino-Meiqx-N2-(Beta-1-Glucosiduronyl)-2-Hydroxyamino-3,8-Dimethylimidazo[4,5-F]Quinoxaline  (endoplasmic reticulum)
   Genes: ENSLAFG00000026824 or ENSLAFG00000027547 or ENSLAFG00000028113 or ENSLAFG00000028119 or ENSLAFG00000028691 or ENSLAFG00000028960 or LOC100665991 or LOC100662603 or ENSLAFG00000030587 or ENSLAFG00000030781 or ENSLAFG00000031067 or ENSLAFG00000031087 or ENSLAFG00000031114 or ENSLAFG00000031174
   Evidence: PMID 10537291

73. RE2852C
   3 DHA + 5 H+ + 5 O2- => 3 10-peroxy-docosahexaenoate + 4 H2O  (cytosol)
   Evidence: PMID 10694406

74. RE3515 (RE3515C), EC 1.14.13.30
   3-(Methylthio)Propionate <=> Methanethiol + Acrylate  (cytosol)
   Evidence: PMID 479166

75. P-Cresol Sulfate Formation from P-Cresol (PCSF)
   PAPS + P-Cresol => PAP + P-Cresol Sulfate  (cytosol)
   Genes: LOC104845733 or ENSLAFG00000028750
   Evidence: PMID 19667173, 22306194

76. Indoxyl Sulfate Formation from Indoxyl (INDSF)
   PAPS + Indoxyl => PAP + Indoxyl Sulfate  (cytosol)
   Genes: LOC104845733 or ENSLAFG00000028750
   Evidence: PMID 11808865, 12064372, 21343587

77. Band Membrane Protein-Methyltransferase (BANDMT)
   SAM + Band Membrane Protein (Universal, Erythrocyte --> 2.1,3,4.1) <=> H+ + SAH + Band Membrane Protein (Methylated, Universal, Erythrocyte -> 2.1,3,4.1)  (cytosol)
   Evidence: PMID 21749716

78. Oxaloacetate Decarboxylase (OAADC), EC 1.1.1.38, 1.1.1.40, 4.1.1.3
   H+ + OAA => CO2 + pyruvate  (cytosol)

79. Transport of De-Fuc Form of Pa6, Lysosomal (S2L2N2M2Mtl)
   de-Fuc form of PA6 (wo peptide linkage) [cytosol] <=> de-Fuc form of PA6 (wo peptide linkage) [lysosome]

80. HMR_10070
   oxidized dithiothreitol + 3-hydroxy-2-methyl-3-phytyl-2,3-dihydronaphthoquinone => dithiothreitol + 2,3-epoxy-2,3-dihydro-2-methyl-3-phytyl-1,4-naphthoquinone  (cytosol)

81. 2-Deoxyuridine 5-Diphosphate:Oxidized-Thioredoxin 2-Oxidoreductase (r1431), EC 1.17.4.1
   dADP + H2O + oxidized thioredoxin => ADP + thioredoxin  (mitochondria)
   Genes: (RRM2 and RRM1 and RRM2B and TXN2) or (RRM2 and RRM1 and TXN and RRM2B)
   Evidence: PMID 5553404, 5671058

82. NADPH:Oxidized-Thioredoxin Oxidoreductase (r1433), EC 1.8.1.9
   NADP+ + thioredoxin => H+ + NADPH + oxidized thioredoxin  (mitochondria)
   Genes: TXNRD2 or TXNRD1
   Evidence: PMID 5553404, 5671058

83. 2-Deoxyuridine 5-Diphosphate:Oxidized-Thioredoxin 2-Oxidoreductase (r1432), EC 1.17.4.1
   dGDP + H2O + oxidized thioredoxin => GDP + thioredoxin  (mitochondria)
   Genes: (RRM2 and RRM1 and RRM2B and TXN2) or (RRM2 and RRM1 and TXN and RRM2B)
   Evidence: PMID 5553404, 5671058

Boundary reactions, extracellular, both ways: PI pool; 12(S)-HHT; 5-S-glutathionyl-L-dopa; 5-S-Cysteinylglycine Dopa; 5-S-cysteinyldopa; Galactosyl Glucosyl Ceramide; GA1; GM1alpha; GM2alpha; Ganglioside Gm1; GM1b; GD1b; GT1b; NADH.

Genes: CA7, CA12, CA13, CA3, CA2, CA14, CA4, CA5A, CA1, CA5B, CA6, NAE1, CA8, CA9, CAT, ABTB2, EPX, PXDN, LPO, PRDX6, LOC100670136, ADHFE1, LOC100673473, PTGR3, LOC100658488, LOC100657356, PRUNE1, PPA1, LHPP, MPO, TPO, TXNRD1, SCD5, SCD, ALPL, ENSLAFG00000002913, ALDH1A3, ENSLAFG00000016203, UROD, SOAT1, SOAT2, GPAT3, GPAT4, GLB1, RRM2, RRM1, RRM2B, TXN2, TXN, TXNRD2, ACOX1, ACOX3, DLD, BCKDHB, BCKDHA, ACE2, NLN, CNP, LOC100658069, LOC100662261, LOC100676374, CPA2, CPA5, CPA6, TPP1, ENSLAFG00000026824, ENSLAFG00000027547, ENSLAFG00000028113, ENSLAFG00000028119, ENSLAFG00000028691, ENSLAFG00000028960, LOC100665991, LOC100662603, ENSLAFG00000030587, ENSLAFG00000030781, ENSLAFG00000031067, ENSLAFG00000031087, ENSLAFG00000031114, ENSLAFG00000031174, LOC100667696, ENSLAFG00000025597, LOC100677295, KL, GUSB, LOC104845733, ENSLAFG00000028750